Organism: Aspergillus minisclerotigenes. Proteins placed by automatic annotation (unreviewed entries).

Sub-pathway: xanthine from guanine
Step 1 of 1: guanine deaminase (EC 3.5.4.3). Genes: BDV30DRAFT_224944 (A0A5N6J9F5)
  guanine + H2O + H(+) = xanthine + NH4(+) [RHEA:14665]

Pathway: guanine degradation (purine metabolism) in Aspergillus minisclerotigenes.
